Fatty acid biosynthesis in Ogataea polymorpha
Subsystem of HOMOLOGY (hanpo-GEM), a genome-scale metabolic model of Ogataea polymorpha. It holds 35 reactions and 4 genes.

1. acetyl-Coa carboxylase, EC 6.3.4.14, 6.4.1.2
   acetyl-CoA + ATP + bicarbonate => ADP + H+ + malonyl-CoA + phosphate  (mitochondrion)
   Genes: Hanpo2_16497
   Note: Included by getModelFromHomology

2. fatty-acyl-CoA synthase (n-C16:0CoA), EC 2.3.1.86
   acetyl-CoA + 21 H+ + 7 malonyl-CoA + 14 NADPH => 7 carbon dioxide + 7 coenzyme A + 7 H2O + 14 NADP(+) + palmitoyl-CoA  (cytoplasm)
   Genes: Hanpo2_89872 and Hanpo2_16241
   Note: Included by getModelFromHomology

3. fatty-acyl-CoA synthase (n-C18:0CoA), EC 2.3.1.86
   acetyl-CoA + 24 H+ + 8 malonyl-CoA + 16 NADPH => 8 carbon dioxide + 8 coenzyme A + 8 H2O + 16 NADP(+) + stearoyl-CoA  (cytoplasm)
   Genes: Hanpo2_89872 and Hanpo2_16241
   Note: Included by getModelFromHomology

4. fatty-acid--CoA ligase (dodecanoate), ER membrane, EC 6.2.1.3
   coenzyme A + ATP + laurate <=> lauroyl-CoA + AMP + diphosphate  (endoplasmic reticulum membrane)
   Genes: Hanpo2_15190
   Note: Included by getModelFromHomology

5. fatty-acid--CoA ligase (tetradecanoate), ER membrane, EC 6.2.1.3
   coenzyme A + ATP + myristate <=> myristoyl-CoA + AMP + diphosphate  (endoplasmic reticulum membrane)
   Genes: Hanpo2_15190 or Hanpo2_15190
   Note: Included by getModelFromHomology

6. fatty-acid--CoA ligase (hexadecanoate), ER membrane, EC 6.2.1.3
   coenzyme A + ATP + palmitate <=> palmitoyl-CoA + AMP + diphosphate  (endoplasmic reticulum membrane)
   Genes: Hanpo2_15190 or Hanpo2_15190
   Note: Included by getModelFromHomology

7. fatty-acid--CoA ligase (hexadecenoate), ER membrane, EC 6.2.1.3
   coenzyme A + ATP + palmitoleate <=> palmitoleoyl-CoA(4-) + AMP + diphosphate  (endoplasmic reticulum membrane)
   Genes: Hanpo2_15190 or Hanpo2_15190
   Note: Included by getModelFromHomology

8. fatty-acid--CoA ligase (octadecanoate), ER membrane, EC 6.2.1.3
   coenzyme A + ATP + stearate <=> stearoyl-CoA + AMP + diphosphate  (endoplasmic reticulum membrane)
   Genes: Hanpo2_15190 or Hanpo2_15190
   Note: Included by getModelFromHomology

9. fatty-acid--CoA ligase (octadecenoate), ER membrane, EC 6.2.1.3
   coenzyme A + ATP + oleate <=> oleoyl-CoA + AMP + diphosphate  (endoplasmic reticulum membrane)
   Genes: Hanpo2_15190 or Hanpo2_15190
   Note: Included by getModelFromHomology

10. fatty-acid--CoA ligase (dodecanoate), lipid particle, EC 6.2.1.3
   coenzyme A + ATP + laurate <=> diphosphate + AMP + lauroyl-CoA  (lipid particle)
   Genes: Hanpo2_15190
   Note: Included by getModelFromHomology

11. fatty-acid--CoA ligase (tetradecanoate), lipid particle, EC 6.2.1.3
   coenzyme A + ATP + myristate <=> diphosphate + AMP + myristoyl-CoA  (lipid particle)
   Genes: Hanpo2_15190 or Hanpo2_15190
   Note: Included by getModelFromHomology

12. fatty-acid--CoA ligase (hexadecanoate), lipid particle, EC 6.2.1.3
   coenzyme A + ATP + palmitate <=> diphosphate + AMP + palmitoyl-CoA  (lipid particle)
   Genes: Hanpo2_15190 or Hanpo2_15190
   Note: Included by getModelFromHomology

13. fatty-acid--CoA ligase (hexadecenoate), lipid particle, EC 6.2.1.3
   coenzyme A + ATP + palmitoleate <=> diphosphate + AMP + palmitoleoyl-CoA(4-)  (lipid particle)
   Genes: Hanpo2_15190 or Hanpo2_15190
   Note: Included by getModelFromHomology

14. fatty-acid--CoA ligase (octadecanoate), lipid particle, EC 6.2.1.3
   coenzyme A + ATP + stearate <=> diphosphate + AMP + stearoyl-CoA  (lipid particle)
   Genes: Hanpo2_15190 or Hanpo2_15190
   Note: Included by getModelFromHomology

15. fatty-acid--CoA ligase (octadecenoate), lipid particle, EC 6.2.1.3
   coenzyme A + ATP + oleate <=> diphosphate + AMP + oleoyl-CoA  (lipid particle)
   Genes: Hanpo2_15190 or Hanpo2_15190
   Note: Included by getModelFromHomology

16. fatty-acid--CoA ligase (arachidate), cell envelope, EC 6.2.1.3
   ATP + coenzyme A + arachidate <=> AMP + diphosphate + icosanoyl-CoA  (cell envelope)
   Genes: Hanpo2_15190
   Note: Included by getModelFromHomology

17. fatty-acid--CoA ligase (behenate), cell envelope, EC 6.2.1.3
   ATP + coenzyme A + behenate <=> AMP + diphosphate + docosanoyl-CoA  (cell envelope)
   Genes: Hanpo2_15190
   Note: Included by getModelFromHomology

18. fatty-acid--CoA ligase (lignoceric acid), cell envelope, EC 6.2.1.3
   ATP + coenzyme A + lignoceric acid <=> AMP + diphosphate + tetracosanoyl-CoA  (cell envelope)
   Genes: Hanpo2_15190
   Note: Included by getModelFromHomology

19. fatty-acid--CoA ligase (cerotic acid), cell envelope, EC 6.2.1.3
   ATP + coenzyme A + cerotic acid <=> AMP + diphosphate + hexacosanoyl-CoA  (cell envelope)
   Genes: Hanpo2_15190
   Note: Included by getModelFromHomology

20. fatty-acid--CoA ligase (dodecanoate), ER membrane, EC 6.2.1.3
   coenzyme A + ATP + laurate => lauroyl-CoA + AMP + diphosphate  (endoplasmic reticulum membrane)
   Note: Included by getModelFromHomology Closed in the default model.

21. fatty-acid--CoA ligase (tetradecanoate), ER membrane, EC 6.2.1.3
   coenzyme A + ATP + myristate => myristoyl-CoA + AMP + diphosphate  (endoplasmic reticulum membrane)
   Note: Included by getModelFromHomology Closed in the default model.

22. fatty-acid--CoA ligase (hexadecanoate), ER membrane, EC 6.2.1.3
   coenzyme A + ATP + palmitate => palmitoyl-CoA + AMP + diphosphate  (endoplasmic reticulum membrane)
   Note: Included by getModelFromHomology Closed in the default model.

23. fatty-acid--CoA ligase (hexadecenoate), ER membrane, EC 6.2.1.3
   coenzyme A + ATP + palmitoleate => palmitoleoyl-CoA(4-) + AMP + diphosphate  (endoplasmic reticulum membrane)
   Note: Included by getModelFromHomology Closed in the default model.

24. fatty-acid--CoA ligase (octadecanoate), ER membrane, EC 6.2.1.3
   coenzyme A + ATP + stearate => stearoyl-CoA + AMP + diphosphate  (endoplasmic reticulum membrane)
   Note: Included by getModelFromHomology Closed in the default model.

25. fatty-acid--CoA ligase (octadecenoate), ER membrane, EC 6.2.1.3
   coenzyme A + ATP + oleate => oleoyl-CoA + AMP + diphosphate  (endoplasmic reticulum membrane)
   Note: Included by getModelFromHomology Closed in the default model.

26. fatty-acid--CoA ligase (dodecanoate), lipid particle, EC 6.2.1.3
   coenzyme A + ATP + laurate => diphosphate + AMP + lauroyl-CoA  (lipid particle)
   Note: Included by getModelFromHomology Closed in the default model.

27. fatty-acid--CoA ligase (tetradecanoate), lipid particle, EC 6.2.1.3
   coenzyme A + ATP + myristate => diphosphate + AMP + myristoyl-CoA  (lipid particle)
   Note: Included by getModelFromHomology Closed in the default model.

28. fatty-acid--CoA ligase (hexadecanoate), lipid particle, EC 6.2.1.3
   coenzyme A + ATP + palmitate => diphosphate + AMP + palmitoyl-CoA  (lipid particle)
   Note: Included by getModelFromHomology Closed in the default model.

29. fatty-acid--CoA ligase (hexadecenoate), lipid particle, EC 6.2.1.3
   coenzyme A + ATP + palmitoleate => diphosphate + AMP + palmitoleoyl-CoA(4-)  (lipid particle)
   Note: Included by getModelFromHomology Closed in the default model.

30. fatty-acid--CoA ligase (octadecanoate), lipid particle, EC 6.2.1.3
   coenzyme A + ATP + stearate => diphosphate + AMP + stearoyl-CoA  (lipid particle)
   Note: Included by getModelFromHomology Closed in the default model.

31. fatty-acid--CoA ligase (octadecenoate), lipid particle, EC 6.2.1.3
   coenzyme A + ATP + oleate => diphosphate + AMP + oleoyl-CoA  (lipid particle)
   Note: Included by getModelFromHomology Closed in the default model.

32. fatty-acid--CoA ligase (arachidate), cell envelope, EC 6.2.1.3
   ATP + coenzyme A + arachidate => AMP + diphosphate + icosanoyl-CoA  (cell envelope)
   Note: Included by getModelFromHomology Closed in the default model.

33. fatty-acid--CoA ligase (behenate), cell envelope, EC 6.2.1.3
   ATP + coenzyme A + behenate => AMP + diphosphate + docosanoyl-CoA  (cell envelope)
   Note: Included by getModelFromHomology Closed in the default model.

34. fatty-acid--CoA ligase (lignoceric acid), cell envelope, EC 6.2.1.3
   ATP + coenzyme A + lignoceric acid => AMP + diphosphate + tetracosanoyl-CoA  (cell envelope)
   Note: Included by getModelFromHomology Closed in the default model.

35. fatty-acid--CoA ligase (cerotic acid), cell envelope, EC 6.2.1.3
   ATP + coenzyme A + cerotic acid => AMP + diphosphate + hexacosanoyl-CoA  (cell envelope)
   Note: Included by getModelFromHomology Closed in the default model.

Genes: Hanpo2_16497, Hanpo2_89872, Hanpo2_16241, Hanpo2_15190